MapMan bin: DNA damage response > DNA repair polymerase activities > DNA polymerase eta (POLH)
Species: Coffea canephora
Database: MapMan bin assignment (PLAZA 5.0)
Identifier: 14.2.1
Parent bin: DNA damage response > DNA repair polymerase activities

Genes assigned to this bin (1):
- Cc09_g05170
